Organism: Acrocarpospora macrocephala. Proteins placed by automatic annotation (unreviewed entries).

Member: D-alanine--D-alanine ligase (EC 6.3.2.4). Genes: ddlA (Amac_014800, A0A5M3WFK7), ddl_1 (Amac_045070, A0A5M3WQP8), ddl_2 (Amac_100980, A0A5M3X5Y6)
  2 D-alanine + ATP = D-alanyl-D-alanine + ADP + phosphate + H(+) [RHEA:11224]
Member: UDP-N-acetylmuramate dehydrogenase (EC 1.3.1.98). Genes: murB (Amac_076610, A0A5M3WYM8)
  UDP-N-acetyl-alpha-D-muramate + NADP(+) = UDP-N-acetyl-3-O-(1-carboxyvinyl)-alpha-D-glucosamine + NADPH + H(+) [RHEA:12248]
Member: glutamate racemase (EC 5.1.1.3). Genes: murI (Amac_034940, A0A5M3WUT7)
  L-glutamate = D-glutamate [RHEA:12813]
Member: UDP-N-acetylmuramoyl-L-alanine--D-glutamate ligase (EC 6.3.2.9). Genes: murD (Amac_043780, A0A5M3WU40)
  UDP-N-acetyl-alpha-D-muramoyl-L-alanine + D-glutamate + ATP = UDP-N-acetyl-alpha-D-muramoyl-L-alanyl-D-glutamate + ADP + phosphate + H(+) [RHEA:16429]
Member: UDP-N-acetylglucosamine 1-carboxyvinyltransferase (EC 2.5.1.7). Genes: murAA (Amac_078000, A0A5M3X5P6)
  phosphoenolpyruvate + UDP-N-acetyl-alpha-D-glucosamine = UDP-N-acetyl-3-O-(1-carboxyvinyl)-alpha-D-glucosamine + phosphate [RHEA:18681]
Member: UDP-N-acetylmuramate--L-alanine ligase (EC 6.3.2.8). Genes: murC (Amac_043810, A0A5M3WPD5)
  UDP-N-acetyl-alpha-D-muramate + L-alanine + ATP = UDP-N-acetyl-alpha-D-muramoyl-L-alanine + ADP + phosphate + H(+) [RHEA:23372]
Member: UDP-N-acetylmuramoyl-L-alanyl-D-glutamate--2,6-diaminopimelate ligase (EC 6.3.2.13). Genes: murE (Amac_043750, A0A5M3WXB2)
  UDP-N-acetyl-alpha-D-muramoyl-L-alanyl-D-glutamate + meso-2,6-diaminopimelate + ATP = UDP-N-acetyl-alpha-D-muramoyl-L-alanyl-gamma-D-glutamyl-meso-2,6-diaminopimelate + ADP + phosphate + H(+) [RHEA:23676]
Member: UDP-N-acetylmuramoyl-tripeptide--D-alanyl-D-alanine ligase (EC 6.3.2.10). Genes: murF_1 (Amac_043760, A0A5M3WRR3), murF_2 (Amac_100970, A0A5M3X8K7)
  D-alanyl-D-alanine + UDP-N-acetyl-alpha-D-muramoyl-L-alanyl-gamma-D-glutamyl-meso-2,6-diaminopimelate + ATP = UDP-N-acetyl-alpha-D-muramoyl-L-alanyl-gamma-D-glutamyl-meso-2,6-diaminopimeloyl-D-alanyl-D-alanine + ADP + phosphate + H(+) [RHEA:28374]
Member: phospho-N-acetylmuramoyl-pentapeptide-transferase (EC 2.7.8.13). Genes: mraY (Amac_043770, A0A5M3WQD5)
  UDP-N-acetyl-alpha-D-muramoyl-L-alanyl-gamma-D-glutamyl-meso-2,6-diaminopimeloyl-D-alanyl-D-alanine + di-trans,octa-cis-undecaprenyl phosphate = di-trans,octa-cis-undecaprenyl diphospho-N-acetyl-alpha-D-muramoyl-L-alanyl-D-glutamyl-meso-2,6-diaminopimeloyl-D-alanyl-D-alanine + UMP [RHEA:28386]
Member: undecaprenyldiphospho-muramoylpentapeptide beta-N-acetylglucosaminyltransferase (EC 2.4.1.227). Genes: murG_1 (Amac_043800, A0A5M3WW51), murG_2 (Amac_069310, A0A5M3WWM5)
  di-trans,octa-cis-undecaprenyl diphospho-N-acetyl-alpha-D-muramoyl-L-alanyl-D-glutamyl-meso-2,6-diaminopimeloyl-D-alanyl-D-alanine + UDP-N-acetyl-alpha-D-glucosamine = di-trans,octa-cis-undecaprenyl diphospho-[N-acetyl-alpha-D-glucosaminyl-(1->4)]-N-acetyl-alpha-D-muramoyl-L-alanyl-D-glutamyl-meso-2,6-diaminopimeloyl-D-alanyl-D-alanine + UDP + H(+) [RHEA:31227]
Member: lipid II isoglutaminyl synthase (glutamine-hydrolyzing) (EC 6.3.5.13); glutaminase (EC 3.5.1.2). Genes: gatD (Amac_036950, A0A5M3WVD0)
  beta-D-GlcNAc-(1->4)-Mur2Ac(oyl-L-Ala-gamma-D-Glu-L-Lys-D-Ala-D-Ala)-di-trans,octa-cis-undecaprenyl diphosphate + L-glutamine + ATP + H2O = beta-D-GlcNAc-(1->4)-Mur2Ac(oyl-L-Ala-D-isoglutaminyl-L-Lys-D-Ala-D-Ala)-di-trans,octa-cis-undecaprenyl diphosphate + L-glutamate + ADP + phosphate + H(+) [RHEA:57928]
  L-glutamine + H2O = L-glutamate + NH4(+) [RHEA:15889]
Member: lipid II isoglutaminyl synthase (glutamine-hydrolyzing) (EC 6.3.5.13). Genes: murT (Amac_036960, A0A5M3WPJ1)
  beta-D-GlcNAc-(1->4)-Mur2Ac(oyl-L-Ala-gamma-D-Glu-L-Lys-D-Ala-D-Ala)-di-trans,octa-cis-undecaprenyl diphosphate + L-glutamine + ATP + H2O = beta-D-GlcNAc-(1->4)-Mur2Ac(oyl-L-Ala-D-isoglutaminyl-L-Lys-D-Ala-D-Ala)-di-trans,octa-cis-undecaprenyl diphosphate + L-glutamate + ADP + phosphate + H(+) [RHEA:57928]
  beta-D-GlcNAc-(1->4)-Mur2Ac(oyl-L-Ala-gamma-D-Glu-L-Lys-D-Ala-D-Ala)-di-trans,octa-cis-undecaprenyl diphosphate + ATP = beta-D-GlcNAc-(1->4)-Mur2Ac(oyl-L-Ala-gamma-D-O-P-Glu-L-Lys-D-Ala-D-Ala)-di-trans,octa-cis-undecaprenyl diphosphate + ADP [RHEA:59488]
  beta-D-GlcNAc-(1->4)-Mur2Ac(oyl-L-Ala-gamma-D-O-P-Glu-L-Lys-D-Ala-D-Ala)-di-trans,octa-cis-undecaprenyl diphosphate + NH4(+) = beta-D-GlcNAc-(1->4)-Mur2Ac(oyl-L-Ala-D-isoglutaminyl-L-Lys-D-Ala-D-Ala)-di-trans,octa-cis-undecaprenyl diphosphate + phosphate + H(+) [RHEA:57932]
Other members. Genes: murJ (Amac_014720, A0A5M3WFN2), Amac_040030 (A0A5M3WPD7), Amac_040930 (A0A5M3WPM1), Amac_072820 (A0A5M3WW71), Amac_043150 (A0A5M3WX61), Amac_082890 (A0A5M3X260)

Pathway: peptidoglycan biosynthesis (cell wall biogenesis) in Acrocarpospora macrocephala.
